A KEGG organism pathway
Organism: Neomoorella thermoacetica DSM 2955 (Prokaryotes > Bacteria > Clostridia > Neomoorella)
The steps and any description are KEGG's general ones. This genome's genes are matched to them by orthology.

Interactions and regulation (reference wiring, genes placed by orthology)
* Key: -> activation, -| inhibition, => induced expression, =| repressed expression, --- binding, -+- dissociation, ..> indirect effect, -/- lost interaction, ... state change.
* Orthophosphate is linked to srrB2/phoR (relation type not given)
* srrB2/phoR -> phoP (phosphorylation)
* degS -> degU (phosphorylation)
* Oxygen is linked to srrB1 (relation type not given)
* srrB1 -> srrA (phosphorylation)
* nreC => nreC
* Zinc cation/Lead is linked to zraS (relation type not given)
* the complex of cheA + mcpB2/mcpA/mcpB3 + cheW -> cheY; cheB1 (phosphorylation)
* cheB1 -| mcpB2/mcpA/mcpB3 (demethylation)
* cheR -> mcpB2/mcpA/mcpB3 (methylation)
* yehU1/yehU3 -> lytR1/lytR2 (phosphorylation)
* MOTHA_c07800 [flgM] -| sigD

Genes
* dnaA1 (MOTHA_c00010): chromosomal replication initiator protein DnaA [K02313]
* nreC (MOTHA_c00220): oxygen regulatory protein NreC [K07696]
* phoP (MOTHA_c00740): alkaline phosphatase synthesis transcriptional regulatory protein PhoP [K07658]
* glnB1 (MOTHA_c02030): nitrogen regulatory protein P-II [K04751]
* rpoN (MOTHA_c02740): RNA polymerase sigma-54 factor [K03092]
* MOTHA_c03420: pilus assembly protein CpaF [K02283; EC 7.4.2.8]
* MOTHA_c03430: tight adherence protein B [K12510]
* MOTHA_c03530: SAF domain protein [K02279]
* MOTHA_c03550: type IV secretion system protein VirB11 [K02283; EC 7.4.2.8]
* MOTHA_c03560: tight adherence protein B [K12510]
* citE (MOTHA_c04230): citrate lyase subunit beta [K01644; EC 4.1.3.34]
* MOTHA_c04240: NAD-dependent malic enzyme [K00027; EC 1.1.1.38]
* siaP (MOTHA_c04470): sialic acid-binding periplasmic protein SiaP precursor [K11688]
* MOTHA_c04480: TRAP-type transport system small permease protein [K11689]
* siaT (MOTHA_c04490): sialic acid TRAP transporter permease protein SiaT [K11690, K21393]
* pomA1 (MOTHA_c04840): chemotaxis protein PomA [K02556]
* pstS1 (MOTHA_c05000): phosphate-binding protein PstS 1 precursor [K02040]
* hhoB1 (MOTHA_c05290): putative serine protease HhoB precursor [K04771; EC 3.4.21.107]
* mcpB2 (MOTHA_c07750): methyl-accepting chemotaxis protein McpB [K03406]
* cheW (MOTHA_c07770): chemotaxis protein CheW [K03408]
* cheA (MOTHA_c07780): chemotaxis protein CheA [K03407; EC 2.7.13.3]
* cheB1 (MOTHA_c07790): chemotaxis response regulator protein-glutamate methylesterase of group 1 operon [K03412; EC 3.1.1.61, 3.5.1.44]
* MOTHA_c07800: anti-sigma-28 factor, FlgM [K02398]
* MOTHA_c07880: hypothetical protein [K03563]
* flaC (MOTHA_c07980): flagellin C [K02406]
* pomA2 (MOTHA_c08200): chemotaxis protein PomA [K02556]
* sigD (MOTHA_c08330): RNA polymerase sigma-D factor [K02405]
* cheR (MOTHA_c08400): chemotaxis protein methyltransferase [K00575; EC 2.1.1.80]
* cheY (MOTHA_c08420): chemotaxis protein CheY [K03413]
* fnr (MOTHA_c08630): anaerobic regulatory protein [K10914]
* srrA (MOTHA_c08670): transcriptional regulatory protein SrrA [K07775]
* srrB1 (MOTHA_c08680): sensor protein SrrB [K07651; EC 2.7.13.3]
* MOTHA_c09470: hypothetical protein [K07800]
* degS (MOTHA_c10200): signal transduction histidine-protein kinase/phosphatase DegS [K07777; EC 2.7.13.3]
* degU (MOTHA_c10210): transcriptional regulatory protein DegU [K07692]
* mprA1 (MOTHA_c11820): response regulator MprA [K07669]
* zraS (MOTHA_c11900): sensor protein ZraS [K07709; EC 2.7.13.3]
* thlA (MOTHA_c13270): acetyl-CoA acetyltransferase [K00626; EC 2.3.1.9]
* glnA1 (MOTHA_c13630): glutamine synthetase [K01915; EC 6.3.1.2]
* glnA2 (MOTHA_c13660): glutamine synthetase [K01915; EC 6.3.1.2]
* glnB3 (MOTHA_c13690): nitrogen regulatory protein P-II [K04751]
* mcpA (MOTHA_c15620): methyl-accepting chemotaxis protein McpA [K03406]
* spo0A (MOTHA_c15800): stage 0 sporulation protein A [K07699]
* agrB (MOTHA_c16610): accessory gene regulator protein B [K07813]
* oxlT (MOTHA_c16720): oxalate:formate antiporter [K08177]
* pomA3 (MOTHA_c18340): chemotaxis protein PomA [K02556]
* glnA3 (MOTHA_c18610): glutamine synthetase [K01915; EC 6.3.1.2]
* lytR1 (MOTHA_c20820): sensory transduction protein LytR [K07705]
* yehU1 (MOTHA_c20830): sensor histidine kinase YehU [K07704; EC 2.7.13.3]
* mcpB3 (MOTHA_c21540): methyl-accepting chemotaxis protein McpB [K03406]
* cydA (MOTHA_c22230): cytochrome bd ubiquinol oxidase subunit 1 [K00425; EC 7.1.1.7]
* cydB (MOTHA_c22240): cytochrome bd-I ubiquinol oxidase subunit 2 [K00426; EC 7.1.1.7]
* yesS (MOTHA_c22410): HTH-type transcriptional regulator YesS [K07720]
* spo0F1 (MOTHA_c22950): sporulation initiation phosphotransferase F [K02490]
* yehU3 (MOTHA_c23030): sensor histidine kinase YehU [K07704; EC 2.7.13.3]
* lytR2 (MOTHA_c23040): sensory transduction protein LytR [K07705]
* glnA4 (MOTHA_c24420): glutamine synthetase [K01915; EC 6.3.1.2]
* srrB2 (MOTHA_c25060): sensor protein SrrB [K07636; EC 2.7.13.3]
* mnaA (MOTHA_c25380): UDP-N-acetylglucosamine 2-epimerase [K01791; EC 5.1.3.14]
* spo0F2 (MOTHA_c25580): sporulation initiation phosphotransferase F [K02490]
* htrB (MOTHA_c25690): serine protease Do-like HtrB [K04771; EC 3.4.21.107]
* phoR (MOTHA_c26500): alkaline phosphatase synthesis sensor protein PhoR [K07636; EC 2.7.13.3]

Compounds on the reference map, across all species
Oxygen; Orthophosphate; Pyruvate; L-Glutamate; D-Glucose; Manganese; Oxaloacetate; Zinc cation; Succinate; L-Aspartate; L-Glutamine; Copper; Nitrite; D-Glucose 6-phosphate; Fumarate; (S)-Malate; Citrate; Acetoacetate; CO; Potassium cation; Nitrate; Hydrogen; Nickel; Magnesium cation; Ubiquinone; Nitric oxide; L-Noradrenaline; Nitrogen; L-Adrenaline; Menaquinone; L-Fucose; Trimethylamine N-oxide; Bacitracin; Tetrathionate; (3R)-3-Hydroxydodecanoyl-[acyl-carrier protein]; 2-Demethylmenaquinone; Fe-enterobactin; Vancomycin; Lead; Polymyxin B; N-(3-(S)-Hydroxybutyryl)homoserine lactone; 3-Hydroxy-palmitic acid methyl ester; Ramoplanin A2; Colistin sulfate; Fe3+; AI-2; 3',5'-Cyclic diGMP; CAI-1; 12-Methyltetradecanoic acid; cis-11-Methyl-2-dodecenoic acid; AIP-1; CSP; AIP-2; AIP-3; AIP-4; AgrD1 peptide

This pathway is Two-component system - Neomoorella thermoacetica DSM 2955.
KEGG pathway mthz02020
Class: Environmental Information Processing > Signal transduction

Two-component signal transduction systems enable bacteria to sense, respond, and adapt to changes in their environment or in their intracellular state. Each two-component system consists of a sensor protein-histidine kinase (HK) and a response regulator (RR). In the prototypical two-component pathway, the sensor HK phosphorylates its own conserved His residue in response to a signal(s) in the environment. Subsequently, the phosphoryl group of HK is transferred onto a specific Asp residue on the RR. The activated RR can then effect changes in cellular physiology, often by regulating gene expression. Two-component pathways thus often enable cells to sense and respond to stimuli by inducing changes in transcription.

Related pathways
* Oxidative phosphorylation; Peptidoglycan biosynthesis; Nitrogen metabolism; Bacterial chemotaxis; Flagellar assembly; Bacterial secretion system
